MapMan bin: DNA damage response > nucleotide excision repair (NER) > global genome nucleotide excision repair (GG-NER)
Species: Durio zibethinus
Database: MapMan bin assignment (PLAZA 5.0)
Identifier: 14.6.1
Parent bin: DNA damage response > nucleotide excision repair (NER)
Child terms with annotated genes: DNA damage response > nucleotide excision repair (NER) > global genome nucleotide excision repair (GG-NER) > multifunctional centrin (CEN1/2) (3); DNA damage response > nucleotide excision repair (NER) > global genome nucleotide excision repair (GG-NER) > UV-damaged DNA-binding protein (UV-DDB) heterodimer (4)

DNA damage response > nucleotide excision repair (NER) > global genome nucleotide excision repair (GG-NER) > multifunctional centrin (CEN1/2) (3):
Duzib187G0456 Duzib147G0217 Duzib264G1107

DNA damage response > nucleotide excision repair (NER) > global genome nucleotide excision repair (GG-NER) > UV-damaged DNA-binding protein (UV-DDB) heterodimer (4):
- Duzib170G0653
- Duzib132G1150
- Duzib248G1499
- Duzib132G0117
